Organism: Coemansia reversa NRRL 1564. Proteins placed by automatic annotation (unreviewed entries).

Sub-pathway: dimethylallyl diphosphate from isopentenyl diphosphate
Step 1 of 1: isopentenyl-diphosphate Delta-isomerase (EC 5.3.3.2). Genes: COEREDRAFT_83027 (A0A2G5B515)
  isopentenyl diphosphate = dimethylallyl diphosphate [RHEA:23284]

Pathway: dimethylallyl diphosphate biosynthesis (isoprenoid biosynthesis) in Coemansia reversa NRRL 1564.
